RNA processing > pre-mRNA splicing > U2-type-intron-specific major spliceosome > U1 small nuclear ribonucleoprotein particle (snRNP)
Gossypium hirsutum, MapMan bin assignment (PLAZA 5.0)

Identifier: 16.2.1.1
Parent bin: RNA processing > pre-mRNA splicing > U2-type-intron-specific major spliceosome
Child terms with annotated genes: RNA processing > pre-mRNA splicing > U2-type-intron-specific major spliceosome > U1 small nuclear ribonucleoprotein particle (snRNP) > protein factor (U1-70K) (2); RNA processing > pre-mRNA splicing > U2-type-intron-specific major spliceosome > U1 small nuclear ribonucleoprotein particle (snRNP) > protein factor (U1A) (4); RNA processing > pre-mRNA splicing > U2-type-intron-specific major spliceosome > U1 small nuclear ribonucleoprotein particle (snRNP) > protein factor (U1C) (4); RNA processing > pre-mRNA splicing > U2-type-intron-specific major spliceosome > U1 small nuclear ribonucleoprotein particle (snRNP) > pre-mRNA splicing regulator (DDX5) (6); RNA processing > pre-mRNA splicing > U2-type-intron-specific major spliceosome > U1 small nuclear ribonucleoprotein particle (snRNP) > accessory protein activities (22)

RNA processing > pre-mRNA splicing > U2-type-intron-specific major spliceosome > U1 small nuclear ribonucleoprotein particle (snRNP) > protein factor (U1-70K) (2):
- Gohir.A10G095200
- Gohir.D10G092700

RNA processing > pre-mRNA splicing > U2-type-intron-specific major spliceosome > U1 small nuclear ribonucleoprotein particle (snRNP) > protein factor (U1A) (4):
Gohir.A08G076600 Gohir.A12G129800 Gohir.D08G086200 Gohir.D12G133600

RNA processing > pre-mRNA splicing > U2-type-intron-specific major spliceosome > U1 small nuclear ribonucleoprotein particle (snRNP) > protein factor (U1C) (4):
Gohir.A08G043900, Gohir.A11G118400, Gohir.D08G053600, Gohir.D11G123300

RNA processing > pre-mRNA splicing > U2-type-intron-specific major spliceosome > U1 small nuclear ribonucleoprotein particle (snRNP) > pre-mRNA splicing regulator (DDX5) (6):
Gohir.D05G136600, Gohir.D11G043600, Gohir.A10G060700, Gohir.D10G061800, Gohir.A05G134500, Gohir.A11G040400

RNA processing > pre-mRNA splicing > U2-type-intron-specific major spliceosome > U1 small nuclear ribonucleoprotein particle (snRNP) > accessory protein activities (22):
- Gohir.A01G145818
- Gohir.A02G105800
- Gohir.A03G140300
- Gohir.A04G118000
- Gohir.A05G151100
- Gohir.A06G025500
- Gohir.A07G152100
- Gohir.A07G204300
- Gohir.A11G040000
- Gohir.A11G133300
- Gohir.A12G198200
- Gohir.D01G138300
- Gohir.D02G163000
- Gohir.D03G078000
- Gohir.D04G159700
- Gohir.D05G153500
- Gohir.D06G022600
- Gohir.D07G158300
- Gohir.D07G210300
- Gohir.D11G043300
- Gohir.D11G139400
- Gohir.D12G200800
